Organism: Zea mays CML103
Source: MaizeGDB_E2P2_CML103 E2P2 pathway table (computationally predicted pathway/genome database)

Reaction steps:
1. UDP-α-D-glucose => H2O + UDP-4-dehydro-6-deoxy-α-D-glucose (EC 4.2.1.76)
   enzyme: UDP-glucose 4,6-dehydratase, encoded by Zm00021ab012690, Zm00021ab212960, Zm00021ab288930, Zm00021ab403870
2. UDP-4-dehydro-6-deoxy-α-D-glucose <=> UDP-4-dehydro-β-L-rhamnose (EC 5.1.3)
   no enzyme is linked to this step in the database
3. UDP-4-dehydro-β-L-rhamnose + NADPH + H+ => UDP-β-L-rhamnose + NADP+ (EC 1.1.1)
   no enzyme is linked to this step in the database

Genes (4): Zm00021ab012690, Zm00021ab212960, Zm00021ab288930, Zm00021ab403870

The pathway described above is: UDP-β-L-rhamnose biosynthesis

Identifier: PWY-3261
Synonyms: UDP-L-rhamnose biosynthesis
Pathway class: UDP-sugar Biosynthesis
Evidence in the reference record: computational

Summary (from the reference record of this pathway):
General Information: L-Rhamnose is a component of the plant cell wall pectic polysaccharides rhamnogalacturonan I and rhamnogalacturonan II and is also present in diverse secondary metabolites incliding anthocyanins, flavonoids and triterpenoids. Rhamnosyl transferases have been shown to utilize UDP-β-L-rhamnose as the donor substrate [PMID 1939145, 15020741], although in mung bean (Vigna radiata), both dTDP-β-L-Rhamnose and UDP-β-L-rhamnose were reported to act as sugar donors for the rhamnosylation of flavonoids [PMID 13864832]. In general UDP-D-glucose is used in plants rather than dTDP-D-glucose as a precursor in the de novo synthesis of L-rhamnose. Pathway Characteristics: Although the biosynthesis of UDP-L-rhamnose from UDP-D-glucose in Arabidopsis is thought to occur in one step through trifunctional enzymes (see reaction UDP-α-D-glucose + NADPH + H+ = UDP-L-rhamnose + NADP+ + H2O) [PMID 11554483], a second route has been postulated which presumes two enzymatic steps: first the conversion of UDP-D-glucose into UDP-4-keto-6-deoxy-L-mannose via an unidentified UDP-D-glucose-4,6-dehydratase followed by a final conversion to UDP-L-rhamnose via NRS/ER, an enzyme which has been shown to be able to catalyse in vitro the conversion of UDP-4-keto-6-deoxy-L-mannose into UDP-L-rhamnose [PMID 15020741]. To date RHM1 (a paralog of MUM4 which has been postulated to have the trifunctional activity mention hereabove) has been shown to possess a dehydratase domain that can catalyze the conversion of UDP-D-glucose into the reaction intermediate UDP-4-dehydro-6-deoxy-D-glucose; the enzyme could not however be fully expressed in E. coli [PMID 16766693].
